RPL35A: predicted functional interactions
Reactome functional interaction network. Organism: Homo sapiens.

- RPL35A has a predicted functional interaction (classifier score) with DRG1 (0.89), EEF1A2 (0.93), EIF2A (0.89), EIF5A (0.94), EIF6 (0.98), GTPBP4 (0.93), NARS1 (0.92), NLE1 (0.89), NOP56 (0.89), PA2G4 (0.94), RACK1 (0.99), RPL10L (0.99), RPL22L1 (0.93), RPL26L1 (0.99), RPL36AL (1.00), RPL39L (0.96), RPL3L (0.94), RPLP0P6 (0.93), RPS26P11 (0.93), RPS27L (0.97), RPS4Y2 (0.96), RRP1B (0.89), RRS1 (0.89), RSL24D1 (0.97), SBDS (0.89), SERBP1 (0.91), WDR12 (0.90), ZNF622 (0.89).